L-homocysteine biosynthesis in Palleronia aestuarii

Class: Amino-acid biosynthesis. Proteins placed by automatic annotation (unreviewed entries).

Sub-pathway: L-homocysteine from S-adenosyl-L-homocysteine
Step 1 of 1: adenosylhomocysteinase (EC 3.13.2.1). Genes: ahcY (LX81_00692, A0A2W7NFK1)
  S-adenosyl-L-homocysteine + H2O = L-homocysteine + adenosine [RHEA:21708]
